# Non-homologous end-joining - Pseudopodoces humilis (Tibetan ground-tit)
KEGG pathway phi03450
Organism: Pseudopodoces humilis (Tibetan ground-tit) (Eukaryotes > Animals > Birds > Passeriformes)
Genes are placed on KEGG's reference pathway by orthology. The organism may not use every step.
Class: Genetic Information Processing > Replication and repair

Nonhomologous end joining (NHEJ) eliminates DNA double-strand breaks (DSBs) by direct ligation. NHEJ involves binding of the KU heterodimer to double-stranded DNA ends, recruitment of DNA-PKcs (MRX complex in yeast), processing of ends, and recruitment of the DNA ligase IV (LIG4)-XRCC4 complex, which brings about ligation. A recent study shows that bacteria accomplish NHEJ using just two proteins (Ku and DNA ligase), whereas eukaryotes require many factors. NHEJ repairs DSBs at all stages of the cell cycle, bringing about the ligation of two DNA DSBs without the need for sequence homology, and so is error-prone.

Genes
XRCC4 (102100499): DNA repair protein XRCC4 [K10886]
XRCC5 (102101020): X-ray repair cross-complementing protein 5 [K10885]
POLL (102101584): DNA polymerase lambda [K03512; EC 2.7.7.7, 4.2.99.-]
NHEJ1 (102102300): non-homologous end-joining factor 1 isoform X1 [K10980]
FEN1 (102104171): flap endonuclease 1 [K04799; EC 3.1.-.-]
XRCC6 (102106001): X-ray repair cross-complementing protein 6 [K10884]
DCLRE1C (102106445): protein artemis [K10887; EC 3.1.-.-]
MRE11 (102107698): double-strand break repair protein MRE11A isoform X1 [K10865]
PRKDC (102108488): DNA-dependent protein kinase catalytic subunit [K06642; EC 2.7.11.1]
DNTT (102109349): DNA nucleotidylexotransferase [K00977; EC 2.7.7.31]
LIG4 (102110873): DNA ligase 4 [K10777; EC 6.5.1.1]
RAD50 (102112616): DNA repair protein RAD50 [K10866; EC 3.6.-.-]
